Organism: Oryza sativa Japonica Group
Source: MapMan bin assignment (MapMan store resource 541)

Genes assigned to this bin (4):
- LOC107276427 (MOB kinase activator-like 1A)
- LOC4348552 (MOB kinase activator-like 1A)
- LOC4333086 (MOB kinase activator-like 1A)
- LOC4333310 (MOB kinase activator-like 1A)

MapMan bin: Multi-process regulation > RAM (Regulation of Ace2 and Morphogenesis) signalling > NDR-activator component (MOB1/2)
Identifier: 27.12.2
Parent bin: Multi-process regulation > RAM (Regulation of Ace2 and Morphogenesis) signalling
